Organism: Novosphingobium malaysiense. Proteins placed by automatic annotation (unreviewed entries).

Member: thymidylate synthase (EC 2.1.1.45). Genes: thyA (LK12_10960, A0A0B1ZQ90)
  dUMP + (6R)-5,10-methylene-5,6,7,8-tetrahydrofolate = 7,8-dihydrofolate + dTMP [RHEA:12104]

Pathway: dTTP biosynthesis (pyrimidine metabolism) in Novosphingobium malaysiense.
